Carbohydrate-active enzymes of one genome, by CAZy family (locus or protein name [GenBank protein]).
Glycoside Hydrolases (GH) in 55 proteins; GlycosylTransferases (GT) in 72 proteins; Carbohydrate Esterases (CE) in 4 proteins; Auxiliary Activitys (AA) in 1 proteins; Carbohydrate-Binding Modules (CBM) in 14 proteins

GH1 (2): LL999_14685 [UEP21159.1]; LL999_33150 [UEP25815.1]
GH2 (1): LL999_20070 [UEP24916.1]
GH3 (5): LL999_19995 [UEP24903.1]; LL999_17995 [UEP24524.1]; LL999_11955 [UEP20646.1]; LL999_23665 [UEP23241.1]; LL999_05230 (NagZ) [UEP22359.1]
GH8 (1): LL999_06420 (BcsZ) [UEP22582.1]
GH13 (2): LL999_29555 (TreY) [UEP26031.1]; LL999_29580 (TreS) [UEP26273.1]
GH15 (2): LL999_29745 [UEP26065.1]; LL999_11555 [UEP20574.1]
GH18+CBM5+CBM5 (1): LL999_07980 [UEP22863.1]
GH18+CBM73+CBM73 (1): LL999_07275 [UEP22731.1]
GH19 (2): LL999_10835 [UEP20441.1]; LL999_24335 [UEP23365.1]
GH20 (1): LL999_14125 [UEP21052.1]
GH23 (4): LL999_07290 [UEP22734.1]; LL999_16555 [UEP24258.1]; LL999_15180 [UEP21254.1]; LL999_04240 [UEP22177.1]
GH23+CBM50+CBM50 (1): LL999_05985 [UEP22502.1]
GH24 (3): LL999_18210 [UEP24567.1]; LL999_02265 [UEP21807.1]; LL999_22905 [UEP23097.1]
GH28 (2): LL999_31785 [UEP25576.1]; LL999_27285 [UEP23914.1]
GH31 (1): LL999_19770 [UEP24859.1]
GH32 (1): LL999_20390 [UEP24978.1]
GH33 (1): LL999_31230 [UEP25474.1]
GH37 (1): LL999_18325 (TreA) [UEP24589.1]
GH42 (2): LL999_30890 [UEP26291.1]; LL999_27135 [UEP23884.1]
GH53 (1): LL999_30880 [UEP25408.1]
GH68 (1): LL999_20395 [UEP24979.1]
GH71 (1): LL999_26335 [UEP23737.1]
GH73 (1): LL999_15095 (FlgJ) [UEP21238.1]
GH77 (1): LL999_29560 (MalQ) [UEP26032.1]
GH87 (1): LL999_20050 [UEP25325.1]
GH102 (1): LL999_02350 [UEP21821.1]
GH103 (1): LL999_04810 (MltB) [UEP22281.1]
GH176 (1): LL999_17530 [UEP24441.1]
GHnc (6): LL999_18430 [UEP24610.1]; LL999_21825 [UEP25230.1]; LL999_06330 [UEP22566.1]; LL999_00295 [UEP21447.1]; LL999_32800 [UEP25751.1]; LL999_09280 (MltG) [UEP20182.1]
GHnc+GH13 (1): LL999_29585 [UEP26036.1]
GT1 (3): LL999_16710 [UEP24289.1]; LL999_08625 [UEP20055.1]; LL999_24555 [UEP23407.1]
GT2 (17): LL999_29310 [UEP25985.1]; LL999_29285 [UEP25980.1]; LL999_31095 [UEP25447.1]; LL999_11760 [UEP20609.1]; LL999_24490 [UEP23394.1]; LL999_11485 [UEP20560.1]; LL999_11480 [UEP20559.1]; LL999_19195 [UEP24750.1]; LL999_19495 (PgaC) [UEP24807.1]; LL999_27445 [UEP23946.1]; LL999_16720 [UEP24291.1]; LL999_24020 [UEP23305.1]; LL999_09115 [UEP20150.1]; LL999_04015 [UEP22135.1]; LL999_20045 [UEP24912.1]; LL999_19925 [UEP25323.1]; LL999_13805 [UEP20990.1]
GT4 (18): LL999_30140 [UEP26136.1]; LL999_29295 [UEP25982.1]; LL999_30130 [UEP26135.1]; LL999_29330 [UEP25988.1]; LL999_03975 [UEP22127.1]; LL999_24000 [UEP23301.1]; LL999_26315 [UEP23733.1]; LL999_09240 [UEP20174.1]; LL999_23275 [UEP23167.1]; LL999_26325 [UEP23735.1]; LL999_00895 [UEP21561.1]; LL999_24005 [UEP23302.1]; LL999_03970 [UEP22126.1]; LL999_20035 [UEP24911.1]; LL999_11280 [UEP20522.1]; LL999_20040 [UEP25324.1]; LL999_05365 [UEP22382.1]; LL999_04010 [UEP22134.1]
GT4+GT4+GT4 (1): LL999_03950 [UEP22122.1]
GT9 (6): LL999_29290 [UEP25981.1]; LL999_04030 (WaaC) [UEP22138.1]; LL999_11500 [UEP20563.1]; LL999_04425 (WaaC) [UEP22212.1]; LL999_11495 [UEP20562.1]; LL999_13155 (WaaF) [UEP20869.1]
GT19 (1): LL999_09850 (LpxB) [UEP20276.1]
GT20 (3): LL999_11850 (OtsA) [UEP20625.1]; LL999_05355 (OtsA) [UEP22380.1]; LL999_21235 (OtsA) [UEP25128.1]
GT21 (1): LL999_05415 (HpnI) [UEP22392.1]
GT25 (1): LL999_30230 [UEP26149.1]
GT28 (1): LL999_02475 (MurG) [UEP21839.1]
GT30 (1): LL999_04040 (WaaA) [UEP22140.1]
GT41 (4): LL999_00845 [UEP21553.1]; LL999_00840 [UEP21552.1]; LL999_00820 [UEP21548.1]; LL999_00835 [UEP21551.1]
GT51 (6): LL999_20745 [UEP25044.1]; LL999_02740 (MtgA) [UEP21890.1]; LL999_01650 [UEP21695.1]; LL999_27910 [UEP24037.1]; LL999_21865 (PbpC) [UEP25238.1]; LL999_09590 [UEP20234.1]
GT83 (1): LL999_09100 [UEP20147.1]
GT104 (1): LL999_05245 (EarP) [UEP22362.1]
GT119 (2): LL999_02470 (FtsW) [UEP21838.1]; LL999_15625 (RodA) [UEP21339.1]
GT121 (2): LL999_11490 [UEP20561.1]; LL999_30150 [UEP26138.1]
GTnc (3): LL999_00790 [UEP21542.1]; LL999_03500 [UEP22039.1]; LL999_24015 [UEP23304.1]
CE4 (1): LL999_09670 (PuuE) [UEP20246.1]
CE4+GH153 (1): LL999_19500 (PgaB) [UEP24808.1]
CE9 (1): LL999_14145 (NagA) [UEP21055.1]
CE11 (1): LL999_02510 (LpxC) [UEP21846.1]
AA10+CBM5 (1): LL999_07280 (GbpA) [UEP22732.1]
CBM5 (1): LL999_03345 [UEP22009.1]
CBM32 (1): LL999_16750 [UEP24297.1]
CBM48+GH13 (3): LL999_29565 (TreZ) [UEP26033.1]; LL999_29575 (GlgB) [UEP26035.1]; LL999_29570 (GlgX) [UEP26034.1]
CBM50 (5): LL999_22105 [UEP25284.1]; LL999_09215 (LysM) [UEP20169.1]; LL999_08920 [UEP20112.1]; LL999_06155 [UEP22534.1]; LL999_23575 [UEP23223.1]

The entry described above is Burkholderia ambifaria B21-008.